Non-phosphorylated Entner-Doudoroff pathway in Jinshanibacter zhutongyuii CF-458

Genome GCF_004295645.1 (Gammaproteobacteria); 8 of 11 orthologous groups present.

- Gdh, Glucose 1-dehydrogenase (COG1063; EC 1.1.1.47): EKN56_RS00550 (WP_130590035.1, 350 aa), EKN56_RS09555 (WP_210405343.1, 349 aa), EKN56_RS09560 (WP_168189637.1, 348 aa), EKN56_RS14655 (WP_130593723.1, 335 aa), EKN56_RS18700 (WP_130593168.1, 337 aa)
- Gld, Glucose 1-dehydrogenase (COG2303; EC 1.1.5.9): EKN56_RS19515 (WP_130593313.1, 591 aa)
- GntK, Gluconate kinase (COG3265; EC 2.7.1.12): EKN56_RS01115 (WP_130590129.1, 174 aa)
- GntF, Gluconate kinase (COG1070; EC 2.7.1.12): EKN56_RS14385 (WP_130592416.1, 484 aa), EKN56_RS19580 (WP_130593325.1, 490 aa), EKN56_RS19870 (WP_130593375.1, 483 aa)
- Gad, Gluconate dehydratase (COG4948; EC 4.2.1.39): EKN56_RS00210 (WP_130589971.1, 382 aa), EKN56_RS00535 (WP_185955883.1, 417 aa), EKN56_RS07880 (WP_130591270.1, 387 aa), EKN56_RS09095 (WP_130591486.1, 401 aa), EKN56_RS13435 (WP_130592246.1, 445 aa), EKN56_RS13440 (WP_130592247.1, 444 aa), EKN56_RS18695 (WP_130593167.1, 404 aa), EKN56_RS19925 (WP_130593385.1, 396 aa)
- CutA, Glyceraldehyde dehydrogenase large chain (COG1529; EC 1.2.99.8): EKN56_RS08070 (WP_246020007.1, 520 aa), EKN56_RS21170 (WP_246020009.1, 185 aa)
- CutC, Glyceraldehyde dehydrogenase small chain (COG2080; EC 1.2.99.8): EKN56_RS08075 (WP_246020011.1, 182 aa)
- GarK, Glycerate 2-kinase (COG1929; EC 2.7.1.165): EKN56_RS08200 (WP_130591327.1, 382 aa), EKN56_RS13420 (WP_130592244.1, 380 aa)
Not found in this genome: Gnl (COG3386), CutB (COG1319), GckA (COG2379)
